Organism: Prosthecodimorpha hirschii. Proteins placed by automatic annotation (unreviewed entries).

Sub-pathway: L-histidine from 5-phospho-alpha-D-ribose 1-diphosphate
Step 1 of 9: ATP phosphoribosyltransferase (EC 2.4.2.17). Genes: ABB55_20575 (A0A0P6VSV5)
  1-(5-phospho-beta-D-ribosyl)-ATP + diphosphate = 5-phospho-alpha-D-ribose 1-diphosphate + ATP [RHEA:18473]
Step 2 of 9: phosphoribosyl-ATP diphosphatase (EC 3.6.1.31). Genes: hisE (ABB55_11735, A0A0N8GEY3)
  1-(5-phospho-beta-D-ribosyl)-ATP + H2O = 1-(5-phospho-beta-D-ribosyl)-5'-AMP + diphosphate + H(+) [RHEA:22828]
Step 3 of 9: phosphoribosyl-AMP cyclohydrolase (EC 3.5.4.19); phosphoribosyl-ATP diphosphatase (EC 3.6.1.31). Genes: hisI (ABB55_04565, A0A0P6WAM6)
  1-(5-phospho-beta-D-ribosyl)-5'-AMP + H2O = 1-(5-phospho-beta-D-ribosyl)-5-[(5-phospho-beta-D-ribosylamino)methylideneamino]imidazole-4-carboxamide [RHEA:20049]
  1-(5-phospho-beta-D-ribosyl)-ATP + H2O = 1-(5-phospho-beta-D-ribosyl)-5'-AMP + diphosphate + H(+) [RHEA:22828]
Step 4 of 9: 1-(5-phosphoribosyl)-5-[(5-phosphoribosylamino)methylideneamino]imidazole-4-carboxamide isomerase (EC 5.3.1.16). Genes: hisA (ABB55_11400, A0A0P6VQG8)
  1-(5-phospho-beta-D-ribosyl)-5-[(5-phospho-beta-D-ribosylamino)methylideneamino]imidazole-4-carboxamide = 5-[(5-phospho-1-deoxy-D-ribulos-1-ylimino)methylamino]-1-(5-phospho-beta-D-ribosyl)imidazole-4-carboxamide [RHEA:15469]
Step 5 of 9: imidazole glycerol-phosphate synthase (EC 4.3.2.10). Genes: hisF (ABB55_11740, A0A0P6VND0)
  5-[(5-phospho-1-deoxy-D-ribulos-1-ylimino)methylamino]-1-(5-phospho-beta-D-ribosyl)imidazole-4-carboxamide + L-glutamine = D-erythro-1-(imidazol-4-yl)glycerol 3-phosphate + 5-amino-1-(5-phospho-beta-D-ribosyl)imidazole-4-carboxamide + L-glutamate + H(+) [RHEA:24793]
Step 5 of 9: imidazole glycerol-phosphate synthase (EC 4.3.2.10); glutaminase (EC 3.5.1.2). Genes: hisH (ABB55_11405, A0A0N8GEX6)
  5-[(5-phospho-1-deoxy-D-ribulos-1-ylimino)methylamino]-1-(5-phospho-beta-D-ribosyl)imidazole-4-carboxamide + L-glutamine = D-erythro-1-(imidazol-4-yl)glycerol 3-phosphate + 5-amino-1-(5-phospho-beta-D-ribosyl)imidazole-4-carboxamide + L-glutamate + H(+) [RHEA:24793]
  L-glutamine + H2O = L-glutamate + NH4(+) [RHEA:15889]
Step 6 of 9: imidazoleglycerol-phosphate dehydratase (EC 4.2.1.19). Genes: hisB (ABB55_11415, A0A0P6VN70)
  D-erythro-1-(imidazol-4-yl)glycerol 3-phosphate = 3-(imidazol-4-yl)-2-oxopropyl phosphate + H2O [RHEA:11040]
Step 7 of 9: histidinol-phosphate transaminase (EC 2.6.1.9). Genes: hisC (ABB55_18165, A0A0N8GFC0)
  L-histidinol phosphate + 2-oxoglutarate = 3-(imidazol-4-yl)-2-oxopropyl phosphate + L-glutamate [RHEA:23744]
Step 8 of 9: histidinol-phosphatase (EC 3.1.3.15). Genes: ABB55_08580 (A0A0P6VM02)
  L-histidinol phosphate + H2O = L-histidinol + phosphate [RHEA:14465]
Step 9 of 9: histidinol dehydrogenase (EC 1.1.1.23). Genes: hisD (ABB55_22850, A0A0P6W6D1)
  L-histidinol + 2 NAD(+) + H2O = L-histidine + 2 NADH + 3 H(+) [RHEA:20641]

Pathway: L-histidine biosynthesis (amino-acid biosynthesis) in Prosthecodimorpha hirschii.
